# Propanoate metabolism - Acidipropionibacterium virtanenii
KEGG pathway acij00640
Organism: Acidipropionibacterium virtanenii (Prokaryotes > Bacteria > Actinomycetota > Acidipropionibacterium)
Genes are placed on KEGG's reference pathway by orthology. The organism may not use every step.
Class: Metabolism > Carbohydrate metabolism

Propanoyl-CoA metabolism, propanoyl-CoA => succinyl-CoA (module M00741, partly present)
(1) Propanoyl-CoA => (S)-Methylmalonyl-CoA. ATP + Propanoyl-CoA + HCO3- <=> ADP + Orthophosphate + (S)-Methylmalonyl-CoA (R01859, EC 6.4.1.3). Catalysed by acetyl-CoA/propionyl-CoA/long-chain acyl-CoA carboxylase, biotin carboxylase, biotin carboxyl carrier protein: cfiB (JS278_01071); propionyl-CoA/long-chain acyl-CoA carboxylase carboxyl transferase subunit: accD5 (JS278_01080).
(2) (S)-Methylmalonyl-CoA <=> (R)-Methylmalonyl-CoA. (R)-Methylmalonyl-CoA <=> (S)-Methylmalonyl-CoA (R02765, EC 5.1.99.1). Catalysed by methylmalonyl-CoA/ethylmalonyl-CoA epimerase: JS278_01553.
(3) (R)-Methylmalonyl-CoA <=> Succinyl-CoA (R00833, EC 5.4.99.2). Catalysed by methylmalonyl-CoA mutase: mutB (JS278_02203), mutA (JS278_02204).

Further reactions
3-Oxopropanoate => Acetyl-CoA. 3-Oxopropanoate + CoA + NAD+ <=> Acetyl-CoA + CO2 + NADH + H+ (R00705, EC 1.2.1.18, 1.2.1.27). Catalysed by malonate-semialdehyde dehydrogenase (acetylating) / methylmalonate-semialdehyde dehydrogenase: bauC (JS278_03136), iolA (JS278_00089).
3-Oxopropanoate => Acetyl-CoA. 3-Oxopropanoate + CoA + NADP+ <=> Acetyl-CoA + CO2 + NADPH + H+ (R00706, EC 1.2.1.18). Catalysed by malonate-semialdehyde dehydrogenase (acetylating) / methylmalonate-semialdehyde dehydrogenase: bauC, iolA.
Propanoyl-CoA <=> Propionyladenylate. Propionyladenylate + CoA <=> AMP + Propanoyl-CoA (R00926, EC 6.2.1.1). Catalysed by acetyl-CoA synthetase: acsA (JS278_01936), acs (JS278_01937).
Propionyladenylate <=> Propanoate. ATP + Propanoate <=> Diphosphate + Propionyladenylate (R01354, EC 6.2.1.1). Catalysed by acetyl-CoA synthetase: acsA, acs.
Thiamin diphosphate + 2-Oxobutanoate => 2-(alpha-Hydroxypropyl)thiamine diphosphate. 2-Oxobutanoate + Thiamin diphosphate <=> 2-(alpha-Hydroxypropyl)thiamine diphosphate + CO2 (R10996, EC 1.2.4.4). Catalysed by 2-oxoisovalerate dehydrogenase E1 component subunit alpha: bkdA (JS278_00387); 2-oxoisovalerate dehydrogenase E1 component subunit beta: bkdB (JS278_00388).
2-(alpha-Hydroxypropyl)thiamine diphosphate + Enzyme N6-(lipoyl)lysine <=> Enzyme N6-(S-propyldihydrolipoyl)lysine + Thiamin diphosphate (R10997, EC 1.2.4.4). Catalysed by 2-oxoisovalerate dehydrogenase E1 component subunit alpha: bkdA; 2-oxoisovalerate dehydrogenase E1 component subunit beta: bkdB.
Enzyme N6-(S-propyldihydrolipoyl)lysine => Enzyme N6-(dihydrolipoyl)lysine + Propanoyl-CoA. Propanoyl-CoA + Enzyme N6-(dihydrolipoyl)lysine <=> CoA + Enzyme N6-(S-propyldihydrolipoyl)lysine (R10998, EC 2.3.1.168). Catalysed by 2-oxoisovalerate dehydrogenase E2 component (dihydrolipoyl transacylase): bkdC (JS278_00389).
Enzyme N6-(dihydrolipoyl)lysine => Enzyme N6-(lipoyl)lysine. Enzyme N6-(dihydrolipoyl)lysine + NAD+ <=> Enzyme N6-(lipoyl)lysine + NADH + H+ (R07618, EC 1.8.1.4). Catalysed by dihydrolipoyl dehydrogenase: lpdC (JS278_01724).
beta-Alanine <=> 3-Oxopropanoate. beta-Alanine + 2-Oxoglutarate <=> 3-Oxopropanoate + L-Glutamate (R00908, EC 2.6.1.19). Catalysed by 4-aminobutyrate aminotransferase / (S)-3-amino-2-methylpropionate transaminase / 5-aminovalerate transaminase: gabT (JS278_02142).
Acetyl-CoA => Malonyl-CoA. ATP + Acetyl-CoA + HCO3- <=> ADP + Orthophosphate + Malonyl-CoA (R00742, EC 6.4.1.2). Catalysed by acetyl-CoA/propionyl-CoA/long-chain acyl-CoA carboxylase, biotin carboxylase, biotin carboxyl carrier protein: cfiB.
Malonyl-CoA <=> Acetyl-CoA. Malonyl-CoA + Pyruvate <=> Acetyl-CoA + Oxaloacetate (R00353, EC 2.1.3.1). Catalysed by methylmalonyl-CoA carboxyltransferase 5S subunit: JS278_02524; methylmalonyl-CoA carboxyltransferase 12S subunit: JS278_02522, JS278_02523; methylmalonyl-CoA carboxyltransferase 1.3S subunit: JS278_02521.
(S)-Methylmalonyl-CoA <=> Propanoyl-CoA. (S)-Methylmalonyl-CoA + Pyruvate <=> Propanoyl-CoA + Oxaloacetate (R00930, EC 2.1.3.1). Catalysed by methylmalonyl-CoA carboxyltransferase 5S subunit: JS278_02524.
(S)-Methylmalonate semialdehyde => Propanoyl-CoA. (S)-Methylmalonate semialdehyde + CoA + NAD+ <=> Propanoyl-CoA + CO2 + NADH + H+ (R00935, EC 1.2.1.27). Catalysed by malonate-semialdehyde dehydrogenase (acetylating) / methylmalonate-semialdehyde dehydrogenase: bauC, iolA.
Succinate <=> Succinyl-CoA. ATP + Succinate + CoA <=> ADP + Orthophosphate + Succinyl-CoA (R00405, EC 6.2.1.5). Catalysed by succinyl-CoA synthetase alpha subunit: sucD_1 (JS278_01037); succinyl-CoA synthetase beta subunit: sucC (JS278_01036).
2-Hydroxybutanoic acid <=> 2-Oxobutanoate. 2-Hydroxybutanoic acid + NAD+ <=> 2-Oxobutanoate + NADH + H+ (R01000, EC 1.1.1.27). Catalysed by L-lactate dehydrogenase: ldh2 (JS278_00037).
